LRRC4C
Organism: Canis lupus familiaris

Receptors in cell-cell communication lists:
1. NTNG1: listed by ConnectomeDB2025; inferred from the human pair; PMID 14595443, 23986473, 25411505